Organism: Actinophytocola xanthii. Proteins placed by automatic annotation (unreviewed entries).

Sub-pathway: phenylpyruvate from prephenate
Step 1 of 1: prephenate dehydratase (EC 4.2.1.51). Genes: pheA (BU204_31510, A0A1Q8C7R5)
  prephenate + H(+) = 3-phenylpyruvate + CO2 + H2O [RHEA:21648]

Pathway: L-phenylalanine biosynthesis (amino-acid biosynthesis) in Actinophytocola xanthii.
